EMBL GEMs Persephonella marina EX H1, a genome-scale metabolic model of Persephonella marina EX H1: subsystems with one or two reactions
The model file names no subsystems; reactions are grouped by the subsystem or pathway that their identifiers have in BiGG, VMH, KEGG or MetaCyc, so a group may be only a fragment of its pathway.

- N-Acetyl-D-glucosamine 6-phosphate ⇌ N-Acetyl-D-glucosamine 1-phosphate in the cytosol. Phosphoacetylglucosamine mutase (EC 5.4.2.3), no gene assigned.
Subsystem: Aminosugars metabolism

- ATP + Coenzyme A + Propionate (n-C3:0) → AMP + Propanoyl-CoA + Diphosphate in the cytosol. Acetyl-CoA synthase (propionate) (EC 6.2.1.17), encoded by WP_015898930.1.
Subsystem: Propanoate metabolism

- Coenzyme A + Nicotinamide adenine dinucleotide + R Acetoin → Acetaldehyde + Acetyl-CoA + H+ + Nicotinamide adenine dinucleotide - reduced in the cytosol. Acetoin dehydrogenase, no gene assigned.
Subsystem: Alternate Carbon, Butanediol Metabolism

- Acetyl phosphate + H2O → Acetate + H+ + Phosphate in the cytosol. Acylphosphatase (2) (EC 3.6.1.7), encoded by WP_012675784.1.
Subsystem: Pyruvate Met

- ATP + Deoxycytidine → ADP + DCMP + H+ in the cytosol. Deoxycytidine kinase (EC 2.7.1.145, 2.7.1.213, 2.7.1.74), no gene assigned.
Subsystem: Nucleotides and nucleic acids

- 5-amino-1-(5-phospho-D-ribosyl)imidazole + 2 H+ → 4-Amino-5-hydroxymethyl-2-methylpyrimidine + Glycolaldehyde + Phosphate in the cytosol. 4 amino 5 hydroxymethyl 2 methylpyrimidine synthetase, encoded by WP_015898989.1.
Subsystem: Thiamine metabolism

- 5-amino-1-(5-phospho-D-ribosyl)imidazole + CO2 ⇌ 5-amino-1-(5-phospho-D-ribosyl)imidazole-4-carboxylate + H+ in the cytosol. Phosphoribosylaminoimidazole carboxylase (EC 4.1.1.21), encoded by WP_012675493.1.
Subsystem: IMP Biosynthesis

- D-Glyceraldehyde + H+ + Nicotinamide adenine dinucleotide phosphate - reduced → Glycerol + Nicotinamide adenine dinucleotide phosphate in the cytosol. Alcohol dehydrogenase  glycerol  NADP (EC 1.1.1.72), encoded by WP_015898997.1.
Subsystem: Glycerolipid metabolism

- Hydrogen peroxide + Methanol → Formaldehyde + 2 H2O in the cytosol. Peroxidase (multiple substrates) (EC 1.11.1.7), encoded by WP_012675369.1.
- Formaldehyde + H2O + Nicotinamide adenine dinucleotide → Formate + 2 H+ + Nicotinamide adenine dinucleotide - reduced in the cytosol. Aldehyde dehydrogenase  formaldehyde  NAD (EC 1.2.1.46), no gene assigned.
Subsystem: Redox Metabolism

- Adenosine 5'-phosphosulfate + Reduced thioredoxin → AMP + 2 H+ + Sulfite + Oxidized thioredoxin in the cytosol. Adenosine 5'-phosphosulfate reductase; (EC 1.8.4.10), encoded by WP_012675563.1.
- 3 Menaquinol 8 [cytosol] + 2 H+ [periplasm] + Sulfite [periplasm] → 3 Menaquinone 8 [cytosol] + 3 H2O [periplasm] + Hydrogen sulfide [periplasm]. Sulfite reductase (menaquinol) periplasmic, no gene assigned.
Subsystem: Sulfur metabolism

- Nicotinamide adenine dinucleotide + R R 2 3 Butanediol ⇌ H+ + Nicotinamide adenine dinucleotide - reduced + R Acetoin in the cytosol. R R  butanediol dehydrogenase (EC 1.1.1.4), encoded by WP_012675315.1.
- CO2 + H2O ⇌ H+ + Bicarbonate in the cytosol. HCO3 equilibration reaction (EC 4.2.1.1), encoded by WP_012675525.1 (can also be spontaneous).
Subsystem: Butanoate metabolism

- 2 H+ + Hydrogen peroxide + 2 Ferrocytochrome c-553 → 2 H2O + 2 Ferricytochrome c-553 in the cytosol. CCP (EC 1.11.1.5), encoded by WP_083761569.1.
Subsystem: ROS Detoxification

- ATP + Deoxyadenosine → ADP + DAMP + H+ in the cytosol. Deoxyadenosine kinase (EC 2.7.1.76), no gene assigned.
Subsystem: Purine metabolism

- CTP + H+ + H2O → Ammonium + UTP in the cytosol. DCTP deaminase (EC 3.5.4.13), encoded by WP_012676099.1.
- H+ + IDP + Phosphoenolpyruvate → ITP + Pyruvate in the cytosol. Pyruvate kinase(5) (EC 2.7.1.40), encoded by WP_012675623.1.
Subsystem: Pyrimidine metabolism

- Dihydroneopterin → Glycolaldehyde + 2 Amino 4 hydroxy 6 hydroxymethyl 7 8 dihydropteridine in the cytosol. Dihydroneopterin aldolase, encoded by WP_012676378.1.
Subsystem: Folate biosynthesis

- ATP + Coenzyme A + Tetradecanoate (n-C14:0) → AMP + Diphosphate + Tetradecanoyl-CoA (n-C14:0CoA) in the cytosol. Fatty acid  CoA ligase  tetradecanoate, encoded by WP_012675670.1.
Subsystem: Fatty Acid Degradation

- CO2 + H+ + Ferredoxin (reduced form 4:2) → Formate + Ferredoxin (oxidized form 4:2) in the cytosol. Formate Dehydrogenase(Ferredoxin dependent), encoded by WP_012675452.1.
Subsystem: Wood Ljungadhl Pathway

- Fe3+ + Outer Membrane Cytochrome c reduced (high potential) → Fe2+ + Outer Membrane Cytochrome c type oxidized (high potential) in the extracellular space. Fe (III) Reductase: G sulfurreducens, encoded by WP_015898984.1.
Subsystem: Metal Respiration

- Menaquinone 8 [cytosol] + Succinate [cytosol] + 2 H+ [periplasm] → Fumarate [cytosol] + 2 H+ [cytosol] + Menaquinol 8 [cytosol]. Fumarate reductase / succinate dehydrogenase (irreversible) (periplasmic, membrane potential dissipating), encoded by WP_012675215.1 and WP_012675767.1 and WP_012676592.1.
- H+ + Nicotinamide adenine dinucleotide phosphate - reduced + Succinic semialdehyde ⇌ Gamma-hydroxybutyrate + Nicotinamide adenine dinucleotide phosphate in the cytosol. Gamma-hydroxybutyrate dehydrogenase (NADPH) (EC 1.1.1.-, 1.1.1.), encoded by WP_012676675.1.
Subsystem: Central Metabolism

- Alpha-D-Galactose 1-phosphate + H+ + UTP ⇌ Diphosphate + UDPgalactose in the cytosol. Galactose 1 phosphate uridylyltransferase (EC 2.7.7.64), encoded by WP_012676546.1.
Subsystem: Galactose metabolism

- 5 L Glutamyl L alanine → L-Alanine + 5-Oxoproline in the cytosol. GGLUCT2, no gene assigned.
Subsystem: Membrane Metabolism

- ATP + L-Glutamate + Ammonium → ADP + L-Glutamine + H+ + Phosphate in the cytosol. Glutamine synthetase (EC 6.3.1.2), encoded by WP_012676471.1.
Subsystem: Glutamate metabolism

- 5 H2O + Beta-1,3/1,4-glucan (Barley, n=6, Glc beta1->3,4 Glc) → 6 D-Glucose in the cytosol. Glucan hydrolysis by beta-1,4- and beta-1,3 glucosidase, no gene assigned.
Subsystem: Glucan Metabolism

- 2 Glyoxylate + H+ → 2-Hydroxy-3-oxopropanoate + CO2 in the cytosol. Glyoxalate carboligase (EC 4.1.1.47), no gene assigned.
- Glyoxylate + H+ + Nicotinamide adenine dinucleotide - reduced → Glycolate + Nicotinamide adenine dinucleotide in the cytosol. Glycolate dehydrogenase (NAD) (EC 1.1.1.79), encoded by WP_012676675.1.
Subsystem: Glyoxylate Metabolism

- Glycolate + O2 → Glyoxylate + Hydrogen peroxide in the cytosol. Glycolate oxidase (EC 1.1.3.15), encoded by WP_012676767.1.
Subsystem: Glyoxylate and dicarboxylate metabolism

- (R)-S-Lactoylglutathione ⇌ Reduced glutathione + Methylglyoxal in the cytosol. Glyoxalase I; Ni-dependent (EC 4.4.1.5), no gene assigned.
Subsystem: Calvin cycle/Pentose phosphate pathway

- Reduced glutathione + H2O → Cys-Gly + L-Glutamate in the cytosol. Glutathione hydralase (periplasmic) (EC 3.4.19, 3.4.19.13), encoded by WP_012675945.1.
- ATP + 2 H2O + 5-Oxoproline → ADP + L-Glutamate + H+ + Phosphate in the cytosol. 5-Oxoproline amidohydrolase (ATP-hydrolysing) (ir) (EC 3.5.2.9), encoded by WP_015898853.1 or WP_041530911.1.
Subsystem: Glutathione metabolism

- L-Alanine + Reduced glutathione → Cys-Gly + 5 L Glutamyl L alanine in the cytosol. G glutamyltransferase (EC 2.3.2.2), encoded by WP_012676284.1.
Subsystem: Other Amino Acid Metabolism

- 2-Methylcitrate ⇌ Methylisocitrate in the cytosol. Methyl cis aconitase, no gene assigned.
Subsystem: Carbohydrates and related molecules

- H+ + Nicotinamide adenine dinucleotide phosphate - reduced + 0.5 O2 → H2O + Nicotinamide adenine dinucleotide phosphate in the cytosol. Mehler reaction (EC 1.6.3.2), encoded by WP_012675302.1.
Subsystem: Photosynthesis

- D-Glucose 6-phosphate → 1D-myo-Inositol 1-phosphate in the cytosol. Myo Inositol 1 phosphate synthase (EC 5.5.1.4), encoded by WP_012675690.1.
Subsystem: Inositol phosphate metabolism

- H+ + Nicotinamide adenine dinucleotide - reduced + Menaquinone 7 → Nicotinamide adenine dinucleotide + Menaquinol 7 in the cytosol. NADH dehydrogenase  Menaquinone 7  no proton, encoded by WP_012676843.1.
- 2 H+ [cytosol] + Nitrate [cytosol] + Menaquinol 7 [cytosol] → H2O [cytosol] + Nitrite [cytosol] + 2 H+ [extracellular space] + Menaquinone 7 [cytosol]. Nitrate reductase, no gene assigned.
Subsystem: Membrane bioenergetics

- H+ + Nicotinate + 5-Phospho-alpha-D-ribose 1-diphosphate → Nicotinate D-ribonucleotide + Diphosphate in the cytosol. NAPRTase (EC 2.4.2.11), encoded by WP_012675966.1.
Subsystem: Nicotinate and nicotinamide metabolism

- H+ + Ammonia ⇌ Ammonium in the cytosol. Ammomnium proton dissociation, spontaneous (no gene).
Subsystem: Other

- ATP + H2O → ADP + H+ + Phosphate in the cytosol. Nucleoside-triphosphatase (ATP) (EC 3.6.4.9), encoded by WP_012675894.1 or WP_012675911.1 or WP_012676277.1 or WP_012676519.1.
- ATP + H2O → ADP + H+ + Phosphate in the cytosol. ATP maintenance requirement (EC 3.6.1.15, 3.6.1.3, 3.6.1.5), spontaneous (no gene).
Subsystem: Biomass and maintenance functions

- Nitrate + Reduced thioredoxin → H2O + Nitrite + Oxidized thioredoxin in the cytosol. NTRARz, encoded by WP_012675665.1.
Subsystem: Nitrite metabolism

- Phenylacetic acid [extracellular space] ⇌ Phenylacetic acid [periplasm]. Phenylacetic acid transport via outer membrane porin, no gene assigned.
Subsystem: Aromatic Acid Breakdown

- H+ + Pyruvate + Lipoamide → CO2 + S-Acetyldihydrolipoamide in the cytosol. Pyruvate dehydrogenase (lipoamide) (EC 1.2.4.1), no gene assigned.
- Coenzyme A + S-Acetyldihydrolipoamide ⇌ Acetyl-CoA + Dihydrolipoamide in the cytosol. Pyruvate dehydrogenase (dihydrolipoamide) reversible (EC 2.3.1.12), no gene assigned.
Subsystem: Gluconeogenesis

- ATP + Diphosphate → ADP + Inorganic triphosphate in the cytosol. Polyphosphate kinase, no gene assigned.
Subsystem: Respiration

- O2 + Pyridoxine → Hydrogen peroxide + Pyridoxal in the cytosol. Pyridoxine oxidase (EC 1.4.3.5), encoded by WP_012676463.1.
Subsystem: Vitamin B6 metabolism

- H+ [extracellular space] + Ribitol [extracellular space] → H+ [cytosol] + Ribitol [cytosol]. Ribitol transport in via proton symporter, no gene assigned.
- Nicotinamide adenine dinucleotide + Ribitol ⇌ H+ + Nicotinamide adenine dinucleotide - reduced + D-Ribulose in the cytosol. Ribitol dehydrogenase (EC 1.1.1.56), no gene assigned.
Subsystem: Pentose and glucuronate interconversions

- H+ [extracellular space] + D-Sorbitol [extracellular space] → H+ [cytosol] + D-Sorbitol [cytosol]. D sorbitol transport in via proton symport, no gene assigned.
Subsystem: Secondary transporters

- Pyruvate + L-Serine ⇌ L-Alanine + Hydroxypyruvate in the cytosol. Serine-pyruvate aminotransferase (EC 2.6.1.51), encoded by WP_012676496.1.
Subsystem: Alanine, aspartate and glutamate metabolism

- H+ + Nicotinamide adenine dinucleotide phosphate - reduced + Succinyl-CoA ⇌ Coenzyme A + Nicotinamide adenine dinucleotide phosphate + Succinic semialdehyde in the cytosol. Succinyl-coA reductase (NADPH) (EC 1.2.1.76), encoded by WP_015898975.1.
Subsystem: Oxidoreduction of electron transfer metabolites

- Hydrogen peroxide + Reduced thioredoxin → 2 H2O + Oxidized thioredoxin in the cytosol. Hydrogen peroxide reductase (thioredoxin) (EC 1.11.1.16), encoded by WP_012675724.1 and WP_015899033.1.
Subsystem: Cofactor and Prosthetic Group Metabolism

- L-Allo-threonine → Acetaldehyde + Glycine in the cytosol. L-allo-Threonine Aldolase (EC 4.1.2.5), encoded by WP_012676094.1.
- L-Threonine → Acetaldehyde + Glycine in the cytosol. Threonine aldolase (EC 4.1.2.5), encoded by WP_012676094.1.
Subsystem: Glycine, serine, alanine, and threonine metabolism

- H2O + UDP-N-acetyl-D-glucosamine → N-Acetyl-D-mannosamine + H+ + UDP in the cytosol. UDP-N-acetyl-D-glucosamine 2-epimerase (Hydrolysis) (EC 5.1.3.7), encoded by WP_012676780.1.
Subsystem: Aminosugar metabolism

- H+ + Nicotinamide adenine dinucleotide - reduced + O2 + Toluene → H2O + Nicotinamide adenine dinucleotide + Benzyl alcohol in the cytosol. Toluene monooxygenase  pWW0 (EC 1.14.13, 1.14.13.), no gene assigned.
Subsystem: Aromatic Compounds Degradation, Toluene Pathway